Regulon: Kaladp0055s0482 targets (part 1 of 3)
Species: Kalanchoe laxiflora
Database: PlantRegMap
Method: promoter scan with the factor's binding motif, no further support

Genes with the motif in their promoter (4126):
Kaladp0041s0033, Kaladp0037s0423, Kaladp0048s0755, Kaladp0099s0063, Kaladp0008s0865, Kaladp0268s0004, Kaladp0062s0172, Kaladp0024s0630, Kaladp0607s0016, Kaladp0002s0030, Kaladp0038s0063, Kaladp0001s0278, Kaladp0015s0004, Kaladp0045s0439, Kaladp0039s0196, Kaladp0095s0785, Kaladp0068s0144, Kaladp0037s0437, Kaladp0490s0003, Kaladp0058s0259, Kaladp0878s0009, Kaladp0031s0082, Kaladp0058s0391, Kaladp0093s0133, Kaladp0013s0012,
Kaladp0006s0034, Kaladp0008s0516, Kaladp0068s0353, Kaladp0081s0241, Kaladp0040s0075, Kaladp0038s0071, Kaladp0011s0871, Kaladp0024s0452, Kaladp0015s0016, Kaladp0039s0694, Kaladp0089s0124, Kaladp0057s0092, Kaladp0891s0006, Kaladp0442s0016, Kaladp0080s0141, Kaladp0048s0660, Kaladp0096s0096, Kaladp0030s0107, Kaladp0040s0130, Kaladp0024s0584, Kaladp0809s0138, Kaladp0032s0068, Kaladp0095s0305, Kaladp0068s0339, Kaladp0063s0032,
Kaladp0059s0032, Kaladp0072s0041, Kaladp0067s0226, Kaladp0095s0170, Kaladp0033s0026, Kaladp0040s0080, Kaladp1008s0001, Kaladp0102s0041, Kaladp0011s0206, Kaladp0069s0044, Kaladp0032s0120, Kaladp0071s0289, Kaladp0039s0371, Kaladp0013s0021, Kaladp0003s0021, Kaladp0040s0114, Kaladp0048s0604, Kaladp0028s0069, Kaladp0168s0012, Kaladp0006s0003, Kaladp0674s0077, Kaladp0050s0072, Kaladp0977s0008, Kaladp0024s0409, Kaladp0081s0136,
Kaladp0051s0103, Kaladp0011s1195, Kaladp0073s0142, Kaladp0024s0180, Kaladp0011s0795, Kaladp0001s0143, Kaladp0515s0202, Kaladp0034s0067, Kaladp0096s0011, Kaladp0018s0080, Kaladp0092s0168, Kaladp0101s0261, Kaladp0050s0300, Kaladp0047s0101, Kaladp0042s0114, Kaladp0094s0132, Kaladp0067s0220, Kaladp0029s0130, Kaladp0010s0202, Kaladp1284s0004, Kaladp0040s0036, Kaladp0053s0203, Kaladp0055s0431, Kaladp0057s0108, Kaladp0059s0071,
Kaladp0074s0075, Kaladp0024s0250, Kaladp0037s0335, Kaladp0038s0066, Kaladp0055s0094, Kaladp0045s0258, Kaladp0055s0091, Kaladp0998s0003, Kaladp0019s0122, Kaladp0095s0559, Kaladp0550s0079, Kaladp0068s0070, Kaladp0049s0037, Kaladp0058s0596, Kaladp0058s0327, Kaladp0050s0315, Kaladp0053s0680, Kaladp0086s0052, Kaladp0028s0032, Kaladp0015s0195, Kaladp0418s0032, Kaladp0033s0073, Kaladp0019s0132, Kaladp1316s0002, Kaladp0008s0400,
Kaladp0001s0270, Kaladp0042s0302, Kaladp0046s0116, Kaladp0043s0097, Kaladp0095s0188, Kaladp0808s0032, Kaladp0042s0382, Kaladp0351s0003, Kaladp0045s0023, Kaladp0071s0052, Kaladp0808s0015, Kaladp0047s0161, Kaladp0081s0184, Kaladp0079s0082, Kaladp0050s0079, Kaladp0039s0336, Kaladp0108s0013, Kaladp0011s1090, Kaladp0095s0699, Kaladp0032s0367, Kaladp0011s0236, Kaladp0040s0335, Kaladp0010s0179, Kaladp0607s0022, Kaladp1221s0008,
Kaladp0092s0038, Kaladp0081s0413, Kaladp0031s0072, Kaladp0011s0030, Kaladp0001s0180, Kaladp0095s0360, Kaladp0026s0045, Kaladp0062s0194, Kaladp0050s0108, Kaladp0043s0100, Kaladp1006s0006, Kaladp0050s0081, Kaladp0018s0017, Kaladp0061s0074, Kaladp0024s0517, Kaladp0048s0490, Kaladp0014s0006, Kaladp0099s0031, Kaladp0172s0003, Kaladp0033s0032, Kaladp0044s0067, Kaladp0032s0199, Kaladp0673s0003, Kaladp0043s0156, Kaladp0040s0173,
Kaladp0040s0650, Kaladp0071s0134, Kaladp0081s0306, Kaladp0029s0103, Kaladp0095s0355, Kaladp0515s0060, Kaladp1222s0077, Kaladp1324s0017, Kaladp0089s0126, Kaladp0095s0779, Kaladp0001s0217, Kaladp0024s0472, Kaladp0088s0038, Kaladp0024s0428, Kaladp0103s0032, Kaladp0037s0098, Kaladp0671s0016, Kaladp0049s0056, Kaladp0868s0021, Kaladp0011s0056, Kaladp0058s0092, Kaladp0047s0213, Kaladp0093s0001, Kaladp0098s0274, Kaladp0036s0105,
Kaladp0607s0046, Kaladp0029s0019, Kaladp0103s0030, Kaladp0055s0499, Kaladp0878s0023, Kaladp1233s0002, Kaladp0040s0710, Kaladp0023s0085, Kaladp0042s0085, Kaladp0010s0121, Kaladp0079s0106, Kaladp0040s0017, Kaladp1205s0002, Kaladp0092s0117, Kaladp0024s0505, Kaladp0024s0073, Kaladp0081s0403, Kaladp0036s0174, Kaladp0079s0139, Kaladp0010s0019, Kaladp0808s0005, Kaladp0095s0471, Kaladp1000s0002, Kaladp0095s0759, Kaladp1303s0002,
Kaladp0520s0022, Kaladp0035s0023, Kaladp0011s1050, Kaladp0065s0056, Kaladp0059s0338, Kaladp0099s0107, Kaladp0046s0115, Kaladp0024s0826, Kaladp0042s0180, Kaladp0057s0144, Kaladp0058s0062, Kaladp0095s0624, Kaladp0009s0047, Kaladp0046s0194, Kaladp0011s1191, Kaladp0048s0918, Kaladp0334s0002, Kaladp0008s0785, Kaladp0040s0095, Kaladp0095s0343, Kaladp0024s0216, Kaladp0008s0902, Kaladp0002s0067, Kaladp0002s0003, Kaladp0047s0164,
Kaladp0476s0005, Kaladp0015s0115, Kaladp0515s0025, Kaladp0048s0715, Kaladp0040s0711, Kaladp0101s0270, Kaladp0010s0146, Kaladp0095s0358, Kaladp0001s0312, Kaladp0039s0715, Kaladp0053s0205, Kaladp0085s0128, Kaladp0036s0096, Kaladp0039s0724, Kaladp0024s1001, Kaladp0020s0201, Kaladp0095s0456, Kaladp0351s0028, Kaladp0060s0343, Kaladp0080s0024, Kaladp0076s0154, Kaladp0416s0004, Kaladp0840s0032, Kaladp0995s0007, Kaladp0011s0452,
Kaladp0037s0004, Kaladp0053s0094, Kaladp0045s0370, Kaladp0080s0064, Kaladp0024s0386, Kaladp0050s0127, Kaladp0070s0185, Kaladp0058s0080, Kaladp0008s0221, Kaladp0008s0453, Kaladp0028s0061, Kaladp0062s0190, Kaladp0053s0175, Kaladp0010s0066, Kaladp0042s0326, Kaladp0018s0085, Kaladp0101s0198, Kaladp0053s0573, Kaladp0008s0593, Kaladp0039s0543, Kaladp0039s0182, Kaladp0053s0576, Kaladp0011s1181, Kaladp0087s0030, Kaladp0006s0107,
Kaladp0095s0442, Kaladp0040s0663, Kaladp0064s0042, Kaladp0048s0868, Kaladp0040s0669, Kaladp0008s0521, Kaladp0964s0019, Kaladp0036s0304, Kaladp0003s0059, Kaladp0059s0340, Kaladp0922s0001, Kaladp0515s0200, Kaladp0009s0035, Kaladp0577s0006, Kaladp0064s0050, Kaladp0018s0013, Kaladp0024s0943, Kaladp0965s0002, Kaladp0046s0105, Kaladp0007s0062, Kaladp0066s0064, Kaladp0088s0100, Kaladp0058s0183, Kaladp0024s0296, Kaladp0032s0403,
Kaladp0490s0016, Kaladp0008s0424, Kaladp0055s0208, Kaladp0587s0003, Kaladp0036s0281, Kaladp0033s0030, Kaladp0010s0026, Kaladp0071s0400, Kaladp0055s0011, Kaladp0093s0105, Kaladp0020s0002, Kaladp0050s0021, Kaladp0001s0266, Kaladp0011s0451, Kaladp0037s0392, Kaladp0589s0013, Kaladp0068s0109, Kaladp0088s0023, Kaladp0039s0114, Kaladp0808s0057, Kaladp0101s0044, Kaladp0095s0438, Kaladp0086s0067, Kaladp0095s0093, Kaladp0024s0290,
Kaladp0055s0316, Kaladp0747s0024, Kaladp0058s0211, Kaladp0011s1199, Kaladp0039s0686, Kaladp0037s0197, Kaladp0011s1024, Kaladp0055s0437, Kaladp0083s0064, Kaladp0071s0185, Kaladp0088s0079, Kaladp0021s0091, Kaladp0024s0167, Kaladp0515s0049, Kaladp0039s0343, Kaladp0093s0031, Kaladp1016s0007, Kaladp0050s0235, Kaladp0050s0115, Kaladp0019s0042, Kaladp0081s0187, Kaladp0878s0024, Kaladp0024s0829, Kaladp0050s0284, Kaladp0098s0197,
Kaladp0040s0101, Kaladp0053s0121, Kaladp0039s0421, Kaladp0011s0118, Kaladp0054s0031, Kaladp0045s0088, Kaladp0024s0850, Kaladp0008s0876, Kaladp0035s0069, Kaladp0674s0104, Kaladp0095s0491, Kaladp0045s0259, Kaladp0058s0065, Kaladp0055s0162, Kaladp0066s0116, Kaladp0095s0383, Kaladp0039s0558, Kaladp0040s0219, Kaladp0080s0076, Kaladp0011s0093, Kaladp0043s0003, Kaladp0037s0388, Kaladp0026s0134, Kaladp0014s0018, Kaladp0102s0072,
Kaladp0040s0493, Kaladp0095s0144, Kaladp0045s0533, Kaladp0081s0286, Kaladp0515s0017, Kaladp0488s0015, Kaladp0036s0217, Kaladp0059s0309, Kaladp0337s0003, Kaladp0055s0193, Kaladp0024s0990, Kaladp0060s0112, Kaladp0068s0200, Kaladp0001s0279, Kaladp0008s0528, Kaladp0008s0571, Kaladp0016s0007, Kaladp0010s0057, Kaladp0016s0272, Kaladp0055s0371, Kaladp0042s0138, Kaladp0010s0182, Kaladp0024s0755, Kaladp1314s0016, Kaladp0039s0634,
Kaladp0046s0143, Kaladp0089s0085, Kaladp0037s0205, Kaladp0028s0050, Kaladp0047s0099, Kaladp0021s0064, Kaladp0395s0002, Kaladp0058s0361, Kaladp0088s0119, Kaladp0040s0718, Kaladp0008s0567, Kaladp0091s0149, Kaladp0024s0066, Kaladp0008s0544, Kaladp0674s0038, Kaladp0006s0087, Kaladp0095s0857, Kaladp0027s0049, Kaladp1246s0017, Kaladp1156s0002, Kaladp0930s0002, Kaladp0674s0089, Kaladp0069s0113, Kaladp0011s0699, Kaladp0255s0010,
Kaladp0068s0206, Kaladp0095s0463, Kaladp0022s0086, Kaladp0011s1017, Kaladp0055s0302, Kaladp0037s0306, Kaladp0102s0028, Kaladp0059s0017, Kaladp0036s0175, Kaladp0060s0103, Kaladp0092s0078, Kaladp0011s0141, Kaladp0092s0159, Kaladp0064s0049, Kaladp0038s0075, Kaladp0033s0005, Kaladp1129s0010, Kaladp0039s0704, Kaladp0060s0426, Kaladp0016s0133, Kaladp0024s0541, Kaladp0010s0094, Kaladp0442s0032, Kaladp0095s0765, Kaladp0014s0034,
Kaladp0022s0092, Kaladp0577s0033, Kaladp0040s0261, Kaladp1314s0004, Kaladp0048s0429, Kaladp0011s0587, Kaladp0423s0011, Kaladp0037s0095, Kaladp0024s0504, Kaladp0060s0195, Kaladp0012s0108, Kaladp0076s0074, Kaladp0095s0066, Kaladp0060s0174, Kaladp0065s0002, Kaladp0095s0139, Kaladp0262s0031, Kaladp0039s0711, Kaladp0005s0008, Kaladp0037s0243, Kaladp0001s0328, Kaladp0058s0218, Kaladp0042s0318, Kaladp0071s0148, Kaladp0066s0016,
Kaladp0047s0115, Kaladp0024s0499, Kaladp0048s0484, Kaladp0024s0944, Kaladp0008s0242, Kaladp0076s0424, Kaladp0037s0347, Kaladp0022s0131, Kaladp0058s0373, Kaladp0033s0060, Kaladp0026s0121, Kaladp0036s0287, Kaladp0024s0642, Kaladp0067s0279, Kaladp0442s0017, Kaladp0024s0995, Kaladp0076s0089, Kaladp0039s0665, Kaladp0040s0204, Kaladp0071s0081, Kaladp0060s0283, Kaladp0060s0351, Kaladp0058s0437, Kaladp0080s0027, Kaladp0011s0605,
Kaladp0039s0245, Kaladp0840s0020, Kaladp0086s0002, Kaladp0042s0047, Kaladp0022s0230, Kaladp0068s0107, Kaladp0048s0299, Kaladp0024s0997, Kaladp0925s0002, Kaladp0100s0012, Kaladp0053s0399, Kaladp0066s0039, Kaladp0039s0278, Kaladp1117s0011, Kaladp0094s0064, Kaladp0095s0393, Kaladp0037s0287, Kaladp0043s0151, Kaladp0053s0135, Kaladp0747s0020, Kaladp0029s0064, Kaladp0101s0196, Kaladp0047s0016, Kaladp0095s0017, Kaladp0055s0022,
Kaladp0840s0023, Kaladp0055s0257, Kaladp0086s0048, Kaladp0037s0006, Kaladp0012s0054, Kaladp0053s0063, Kaladp0048s0526, Kaladp0515s0065, Kaladp0998s0002, Kaladp0012s0064, Kaladp0060s0260, Kaladp0011s0349, Kaladp1013s0001, Kaladp0868s0035, Kaladp0058s0017, Kaladp0055s0229, Kaladp0003s0088, Kaladp0490s0010, Kaladp0033s0275, Kaladp0034s0213, Kaladp0037s0215, Kaladp0008s0339, Kaladp0085s0024, Kaladp0488s0009, Kaladp0011s0692,
Kaladp0011s1080, Kaladp0015s0134, Kaladp0662s0004, Kaladp0807s0003, Kaladp1324s0010, Kaladp0038s0078, Kaladp1129s0046, Kaladp0081s0324, Kaladp0061s0008, Kaladp0001s0199, Kaladp0008s0317, Kaladp0055s0209, Kaladp0247s0015, Kaladp0056s0115, Kaladp0082s0034, Kaladp0093s0049, Kaladp0076s0179, Kaladp0008s0786, Kaladp0062s0187, Kaladp0036s0237, Kaladp0095s0657, Kaladp0076s0236, Kaladp0423s0006, Kaladp0048s0668, Kaladp0009s0068,
Kaladp0060s0279, Kaladp0096s0004, Kaladp0068s0178, Kaladp0092s0024, Kaladp0079s0026, Kaladp0046s0291, Kaladp0011s1009, Kaladp0087s0162, Kaladp0047s0147, Kaladp0029s0147, Kaladp0008s0496, Kaladp0055s0097, Kaladp0018s0299, Kaladp0095s0214, Kaladp0043s0185, Kaladp0630s0076, Kaladp0095s0692, Kaladp0002s0044, Kaladp0071s0227, Kaladp0092s0063, Kaladp0024s0914, Kaladp0047s0163, Kaladp0062s0017, Kaladp0031s0002, Kaladp0058s0366,
Kaladp0047s0211, Kaladp0442s0013, Kaladp0101s0280, Kaladp0003s0049, Kaladp0040s0553, Kaladp0095s0515, Kaladp0045s0340, Kaladp1221s0041, Kaladp0046s0250, Kaladp1304s0007, Kaladp0011s0445, Kaladp0095s0816, Kaladp0040s0692, Kaladp0085s0141, Kaladp0059s0011, Kaladp0008s0908, Kaladp0031s0122, Kaladp0011s0121, Kaladp0081s0051, Kaladp0067s0101, Kaladp0031s0046, Kaladp0002s0045, Kaladp0057s0049, Kaladp0081s0367, Kaladp0067s0160,
Kaladp1314s0018, Kaladp0036s0125, Kaladp0058s0427, Kaladp0045s0129, Kaladp0018s0238, Kaladp0040s0236, Kaladp0037s0407, Kaladp0092s0148, Kaladp0010s0002, Kaladp0071s0198, Kaladp0076s0030, Kaladp0011s1071, Kaladp0057s0101, Kaladp0674s0052, Kaladp0036s0289, Kaladp0083s0021, Kaladp0155s0001, Kaladp0085s0151, Kaladp0076s0098, Kaladp0081s0362, Kaladp0605s0002, Kaladp0062s0175, Kaladp0674s0165, Kaladp1198s0001, Kaladp0022s0094,
Kaladp0095s0271, Kaladp0011s0008, Kaladp0059s0344, Kaladp0053s0426, Kaladp0878s0038, Kaladp0079s0083, Kaladp0053s0023, Kaladp0102s0027, Kaladp0076s0059, Kaladp0082s0056, Kaladp0040s0545, Kaladp0067s0092, Kaladp0030s0122, Kaladp0071s0457, Kaladp0095s0267, Kaladp0034s0165, Kaladp0507s0002, Kaladp0039s0231, Kaladp0023s0025, Kaladp0018s0141, Kaladp0072s0048, Kaladp0044s0074, Kaladp0018s0286, Kaladp0674s0057, Kaladp0840s0022,
Kaladp0024s0738, Kaladp0053s0184, Kaladp0035s0091, Kaladp0080s0129, Kaladp0055s0505, Kaladp0045s0368, Kaladp0840s0031, Kaladp0001s0230, Kaladp0095s0313, Kaladp0069s0102, Kaladp0071s0269, Kaladp0047s0245, Kaladp0032s0067, Kaladp0095s0681, Kaladp0093s0113, Kaladp0520s0019, Kaladp0034s0131, Kaladp0048s0432, Kaladp0674s0144, Kaladp0024s0271, Kaladp0034s0226, Kaladp0026s0023, Kaladp0060s0255, Kaladp0101s0254, Kaladp0011s1040,
Kaladp0039s0024, Kaladp0167s0003, Kaladp0055s0377, Kaladp0018s0207, Kaladp0098s0273, Kaladp0492s0001, Kaladp0099s0095, Kaladp0055s0466, Kaladp0008s0402, Kaladp0022s0118, Kaladp0058s0367, Kaladp0039s0602, Kaladp0076s0033, Kaladp0068s0083, Kaladp0064s0012, Kaladp0095s0660, Kaladp0047s0178, Kaladp0018s0011, Kaladp0046s0302, Kaladp0012s0040, Kaladp0058s0030, Kaladp0037s0058, Kaladp0418s0021, Kaladp0039s0740, Kaladp0066s0088,
Kaladp0001s0176, Kaladp0039s0688, Kaladp0630s0040, Kaladp0516s0004, Kaladp0040s0250, Kaladp0496s0011, Kaladp0566s0003, Kaladp0036s0100, Kaladp0015s0128, Kaladp0040s0119, Kaladp0047s0166, Kaladp0010s0082, Kaladp0060s0292, Kaladp0095s0401, Kaladp0088s0053, Kaladp0024s0665, Kaladp1221s0012, Kaladp0024s0634, Kaladp0024s0725, Kaladp0030s0121, Kaladp0060s0436, Kaladp0084s0020, Kaladp0059s0105, Kaladp0091s0055, Kaladp0004s0007,
Kaladp0042s0255, Kaladp0008s0848, Kaladp0040s0606, Kaladp0048s0653, Kaladp0043s0115, Kaladp0039s0564, Kaladp0010s0203, Kaladp0086s0065, Kaladp0031s0081, Kaladp0101s0087, Kaladp0011s0862, Kaladp0071s0169, Kaladp0084s0022, Kaladp0039s0726, Kaladp0059s0235, Kaladp0055s0218, Kaladp0008s0545, Kaladp0058s0424, Kaladp0101s0253, Kaladp0062s0068, Kaladp0809s0021, Kaladp0071s0334, Kaladp0008s0716, Kaladp0015s0159, Kaladp0086s0047,
Kaladp0072s0020, Kaladp0538s0017, Kaladp0024s0189, Kaladp0606s0010, Kaladp0054s0023, Kaladp0024s0718, Kaladp0059s0139, Kaladp0008s0403, Kaladp0048s0434, Kaladp0046s0255, Kaladp0031s0044, Kaladp0060s0172, Kaladp0095s0102, Kaladp0011s0677, Kaladp0010s0024, Kaladp1016s0008, Kaladp0086s0021, Kaladp0100s0028, Kaladp0037s0198, Kaladp0008s0723, Kaladp0039s0729, Kaladp0030s0044, Kaladp0024s0621, Kaladp0040s0345, Kaladp0032s0237,
Kaladp0011s0369, Kaladp0064s0152, Kaladp0033s0134, Kaladp0955s0005, Kaladp0095s0191, Kaladp0068s0268, Kaladp0043s0002, Kaladp0084s0091, Kaladp0043s0147, Kaladp0208s0018, Kaladp1128s0004, Kaladp0055s0161, Kaladp0039s0661, Kaladp0008s0089, Kaladp0036s0079, Kaladp0016s0112, Kaladp0060s0181, Kaladp0583s0001, Kaladp0101s0104, Kaladp0024s0478, Kaladp0018s0212, Kaladp0071s0210, Kaladp0559s0003, Kaladp0094s0026, Kaladp0008s0104,
Kaladp0008s0818, Kaladp0085s0146, Kaladp0048s0096, Kaladp0031s0135, Kaladp0011s0834, Kaladp0515s0237, Kaladp0076s0007, Kaladp0098s0204, Kaladp0084s0005, Kaladp0003s0045, Kaladp0023s0027, Kaladp0266s0002, Kaladp0040s0337, Kaladp0086s0049, Kaladp0101s0134, Kaladp0998s0001, Kaladp0550s0006, Kaladp0041s0026, Kaladp0099s0059, Kaladp0087s0203, Kaladp0050s0204, Kaladp0040s0124, Kaladp0037s0213, Kaladp0958s0004, Kaladp0064s0059,
Kaladp0045s0377, Kaladp0037s0178, Kaladp0037s0499, Kaladp0073s0088, Kaladp0059s0112, Kaladp0095s0776, Kaladp0086s0050, Kaladp0026s0103, Kaladp0048s0787, Kaladp0008s0792, Kaladp0045s0121, Kaladp0089s0119, Kaladp0059s0034, Kaladp0058s0526, Kaladp0088s0045, Kaladp0059s0259, Kaladp1310s0012, Kaladp0059s0115, Kaladp0029s0070, Kaladp0076s0028, Kaladp0081s0390, Kaladp0868s0039, Kaladp0050s0050, Kaladp0024s0663, Kaladp0878s0008,
Kaladp0024s0215, Kaladp0058s0342, Kaladp0062s0220, Kaladp0040s0590, Kaladp0018s0170, Kaladp0098s0044, Kaladp0878s0007, Kaladp0018s0134, Kaladp0011s0651, Kaladp0024s0102, Kaladp0093s0003, Kaladp0036s0043, Kaladp0010s0023, Kaladp0045s0043, Kaladp0131s0024, Kaladp0095s0053, Kaladp0091s0166, Kaladp1229s0002, Kaladp0008s0071, Kaladp0010s0171, Kaladp0081s0042, Kaladp0088s0110, Kaladp0095s0391, Kaladp0055s0380, Kaladp0053s0028,
Kaladp0008s0203, Kaladp0003s0084, Kaladp0053s0109, Kaladp0476s0013, Kaladp0016s0333, Kaladp0083s0033, Kaladp0018s0184, Kaladp0039s0592, Kaladp0001s0135, Kaladp0050s0197, Kaladp0039s0557, Kaladp0034s0139, Kaladp0011s1154, Kaladp0008s0235, Kaladp0095s0231, Kaladp0809s0089, Kaladp0016s0297, Kaladp0172s0032, Kaladp0076s0309, Kaladp0067s0123, Kaladp0008s0447, Kaladp0011s1146, Kaladp0674s0111, Kaladp0064s0155, Kaladp0026s0104,
Kaladp0042s0068, Kaladp0674s0028, Kaladp0055s0396, Kaladp0098s0014, Kaladp0096s0018, Kaladp0630s0037, Kaladp0071s0379, Kaladp0808s0060, Kaladp0022s0193, Kaladp0046s0049, Kaladp0977s0006, Kaladp0281s0002, Kaladp0062s0202, Kaladp0011s0021, Kaladp0037s0222, Kaladp0067s0022, Kaladp0060s0092, Kaladp0068s0133, Kaladp0040s0392, Kaladp0046s0235, Kaladp1205s0001, Kaladp0674s0085, Kaladp0090s0021, Kaladp0098s0177, Kaladp0040s0722,
Kaladp0423s0001, Kaladp0021s0099, Kaladp0024s0405, Kaladp0058s0561, Kaladp0057s0142, Kaladp0081s0159, Kaladp0058s0653, Kaladp0008s0529, Kaladp0046s0312, Kaladp1192s0011, Kaladp0101s0071, Kaladp0016s0307, Kaladp0016s0027, Kaladp0018s0034, Kaladp0048s0080, Kaladp0058s0569, Kaladp0058s0212, Kaladp0059s0058, Kaladp0028s0097, Kaladp1016s0009, Kaladp0039s0249, Kaladp0666s0018, Kaladp0022s0084, Kaladp0095s0662, Kaladp0011s1073,
Kaladp0037s0312, Kaladp0011s1279, Kaladp0024s0802, Kaladp0011s0089, Kaladp0055s0438, Kaladp0008s0638, Kaladp0049s0060, Kaladp0039s0176, Kaladp0053s0589, Kaladp0056s0151, Kaladp0515s0048, Kaladp0064s0153, Kaladp0011s1066, Kaladp0957s0001, Kaladp0036s0064, Kaladp0082s0151, Kaladp0015s0114, Kaladp0103s0005, Kaladp0748s0039, Kaladp0011s1166, Kaladp0550s0014, Kaladp0044s0066, Kaladp0011s1074, Kaladp0024s0317, Kaladp0101s0061,
Kaladp0058s0081, Kaladp0007s0059, Kaladp0071s0312, Kaladp0809s0136, Kaladp0011s0797, Kaladp0094s0101, Kaladp0374s0001, Kaladp0081s0034, Kaladp0045s0167, Kaladp0011s0266, Kaladp0091s0155, Kaladp0047s0191, Kaladp0069s0089, Kaladp0079s0193, Kaladp0055s0214, Kaladp0021s0059, Kaladp0039s0654, Kaladp0040s0149, Kaladp0018s0317, Kaladp0045s0492, Kaladp0031s0045, Kaladp0023s0049, Kaladp0515s0108, Kaladp0071s0454, Kaladp0012s0031,
Kaladp0843s0003, Kaladp0036s0222, Kaladp0064s0147, Kaladp0081s0305, Kaladp0057s0082, Kaladp0101s0279, Kaladp0016s0006, Kaladp0058s0234, Kaladp0093s0044, Kaladp0011s0358, Kaladp0761s0001, Kaladp0809s0024, Kaladp0037s0217, Kaladp0930s0007, Kaladp0079s0149, Kaladp0011s0485, Kaladp0050s0105, Kaladp0039s0648, Kaladp0037s0288, Kaladp0016s0394, Kaladp0059s0025, Kaladp0080s0053, Kaladp0061s0006, Kaladp0049s0072, Kaladp0058s0621,
Kaladp0030s0152, Kaladp0032s0266, Kaladp0068s0141, Kaladp0045s0036, Kaladp0488s0021, Kaladp0050s0051, Kaladp0056s0042, Kaladp0008s0440, Kaladp0040s0079, Kaladp0080s0017, Kaladp1222s0012, Kaladp0192s0003, Kaladp0036s0295, Kaladp0042s0181, Kaladp0040s0414, Kaladp0048s0607, Kaladp0024s0873, Kaladp0095s0747, Kaladp0011s0741, Kaladp0577s0001, Kaladp0048s0404, Kaladp0001s0082, Kaladp0055s0485, Kaladp0028s0009, Kaladp0080s0112,
Kaladp0577s0025, Kaladp0079s0109, Kaladp1310s0013, Kaladp1006s0021, Kaladp0053s0368, Kaladp0011s0907, Kaladp0131s0019, Kaladp0671s0022, Kaladp0048s0106, Kaladp0027s0065, Kaladp0036s0134, Kaladp0032s0421, Kaladp0067s0097, Kaladp0554s0003, Kaladp0011s0935, Kaladp0325s0011, Kaladp0038s0037, Kaladp0095s0757, Kaladp0254s0005, Kaladp0009s0008, Kaladp0008s0707, Kaladp0095s0028, Kaladp0066s0027, Kaladp0042s0236, Kaladp0034s0152,
Kaladp0068s0181, Kaladp0033s0106, Kaladp0032s0444, Kaladp0059s0277, Kaladp0055s0343, Kaladp0045s0064, Kaladp0863s0007, Kaladp1308s0003, Kaladp0061s0012, Kaladp0012s0063, Kaladp0081s0356, Kaladp0055s0327, Kaladp0050s0304, Kaladp0048s0502, Kaladp0048s0320, Kaladp0087s0088, Kaladp0061s0044, Kaladp0053s0590, Kaladp0011s0955, Kaladp0081s0052, Kaladp0043s0072, Kaladp0040s0729, Kaladp0047s0199, Kaladp0036s0218, Kaladp0016s0160,
Kaladp0099s0053, Kaladp0011s0085, Kaladp0043s0081, Kaladp0001s0210, Kaladp0018s0020, Kaladp0059s0272, Kaladp0080s0049, Kaladp0055s0348, Kaladp0016s0225, Kaladp0001s0216, Kaladp0034s0160, Kaladp0016s0131, Kaladp0048s0021, Kaladp0020s0097, Kaladp0048s0509, Kaladp0035s0006, Kaladp0024s0211, Kaladp0722s0002, Kaladp0170s0003, Kaladp0080s0111, Kaladp0085s0039, Kaladp0042s0034, Kaladp0032s0198, Kaladp0018s0024, Kaladp0008s0509,
Kaladp0067s0095, Kaladp0053s0227, Kaladp0045s0384, Kaladp0011s0768, Kaladp0040s0708, Kaladp0037s0051, Kaladp0008s0464, Kaladp0002s0026, Kaladp0036s0290, Kaladp0060s0157, Kaladp0037s0018, Kaladp0011s0442, Kaladp0071s0215, Kaladp0053s0307, Kaladp0001s0212, Kaladp0092s0208, Kaladp0053s0398, Kaladp0008s0540, Kaladp0017s0019, Kaladp0011s0001, Kaladp0081s0304, Kaladp1324s0018, Kaladp0018s0199, Kaladp0008s0847, Kaladp0095s0151,
Kaladp0067s0096, Kaladp0008s0752, Kaladp0037s0291, Kaladp0060s0265, Kaladp0037s0413, Kaladp0037s0138, Kaladp0031s0136, Kaladp0011s0398, Kaladp0476s0012, Kaladp1001s0006, Kaladp0060s0282, Kaladp0593s0001, Kaladp0048s0450, Kaladp0029s0158, Kaladp0033s0222, Kaladp0024s0481, Kaladp1047s0006, Kaladp0011s0123, Kaladp0048s0037, Kaladp0607s0003, Kaladp0042s0262, Kaladp0753s0002, Kaladp0008s0365, Kaladp0096s0070, Kaladp0053s0594,
Kaladp0024s0635, Kaladp0024s0881, Kaladp0047s0155, Kaladp0808s0009, Kaladp0060s0001, Kaladp0666s0032, Kaladp0008s0035, Kaladp1310s0016, Kaladp0047s0141, Kaladp0071s0128, Kaladp0442s0046, Kaladp0053s0106, Kaladp0042s0281, Kaladp0076s0379, Kaladp0250s0002, Kaladp1006s0007, Kaladp0095s0666, Kaladp0036s0316, Kaladp0094s0112, Kaladp0066s0075, Kaladp0053s0614, Kaladp0048s0375, Kaladp0066s0074, Kaladp0262s0025, Kaladp0009s0038,
Kaladp0024s0770, Kaladp0076s0099, Kaladp0039s0476, Kaladp0048s0685, Kaladp0081s0243, Kaladp0039s0730, Kaladp0073s0113, Kaladp0058s0307, Kaladp0043s0064, Kaladp0046s0090, Kaladp0078s0012, Kaladp0047s0003, Kaladp0011s0669, Kaladp0034s0019, Kaladp0048s0093, Kaladp0055s0422, Kaladp0028s0070, Kaladp0058s0250, Kaladp0090s0068, Kaladp0093s0146, Kaladp0005s0042, Kaladp0607s0050, Kaladp0024s0959, Kaladp0007s0070, Kaladp0036s0204,
Kaladp0100s0036, Kaladp0058s0415, Kaladp0040s0208, Kaladp0085s0134, Kaladp0809s0058, Kaladp0403s0002, Kaladp0039s0714, Kaladp0065s0011, Kaladp0053s0518, Kaladp0103s0009, Kaladp0036s0060, Kaladp0058s0311, Kaladp0096s0061, Kaladp0090s0087, Kaladp0018s0144, Kaladp0060s0060, Kaladp0024s0900, Kaladp0079s0046, Kaladp0423s0002, Kaladp0048s0934, Kaladp0046s0009, Kaladp0060s0227, Kaladp0024s0839, Kaladp0018s0204, Kaladp0099s0052,
Kaladp0037s0357, Kaladp0011s1329, Kaladp0262s0004, Kaladp0046s0269, Kaladp0040s0603, Kaladp0083s0065, Kaladp0024s0703, Kaladp0096s0128, Kaladp0053s0520, Kaladp0055s0295, Kaladp0024s0917, Kaladp0011s0534, Kaladp0424s0011, Kaladp0060s0168, Kaladp0062s0090, Kaladp0045s0480, Kaladp0030s0084, Kaladp0061s0121, Kaladp0011s0433, Kaladp0020s0124, Kaladp0055s0315, Kaladp0033s0243, Kaladp0045s0462, Kaladp0064s0134, Kaladp0011s0444,
Kaladp0024s0026, Kaladp0630s0035, Kaladp0018s0104, Kaladp0043s0273, Kaladp0089s0045, Kaladp0039s0158, Kaladp0049s0041, Kaladp0058s0322, Kaladp0045s0350, Kaladp0098s0047, Kaladp0095s0097, Kaladp0192s0038, Kaladp0050s0139, Kaladp0093s0060, Kaladp0067s0086, Kaladp0101s0291, Kaladp0039s0459, Kaladp0011s0147, Kaladp0047s0057, Kaladp0076s0196, Kaladp0044s0062, Kaladp0053s0689, Kaladp0053s0517, Kaladp0167s0005, Kaladp0058s0096,
Kaladp0004s0008, Kaladp0048s0803, Kaladp0059s0240, Kaladp0049s0010, Kaladp0011s0759, Kaladp0010s0178, Kaladp0024s0477, Kaladp0168s0007, Kaladp0071s0163, Kaladp0023s0035, Kaladp0040s0696, Kaladp0021s0106, Kaladp0058s0365, Kaladp0070s0147, Kaladp1001s0004, Kaladp0042s0089, Kaladp0666s0005, Kaladp0972s0018, Kaladp0070s0110, Kaladp0607s0035, Kaladp0060s0445, Kaladp0042s0188, Kaladp0059s0224, Kaladp0062s0030, Kaladp0674s0081
